Organism: Quercus lobata

Inferred computationally, by protein orthology, from the curated rice pathway; names of forms and residue numbers follow that pathway's proteins.

Steps, following the curated links (steps without a link are placed after those that make their inputs):

Reaction 1: aspartate kinase
Equation: L-Asp + ATP -> L-aspartyl-4-phosphate + ADP
Compartment: cytosol
Catalysed by: aspartate kinase, aspartate kinase activity (EC 2.7.2.4)
Where:
  L-Asp = L-aspartate(1-)
  L-aspartyl-4-phosphate = 4-phospho-L-aspartic acid
  aspartate kinase = any of Homologues of aspartokinase (LOC_OS03G63330.1), Homologues of bifunctional aspartokinase/homoserine dehydrogenase (LOC_OS08G25390.1)
  Homologues of aspartokinase (LOC_OS03G63330.1) = any of QL03p049700, LOC115976366
  Homologues of bifunctional aspartokinase/homoserine dehydrogenase (LOC_OS08G25390.1) = any of LOC115960042, LOC115968272
Followed by: step 2
Leads on, in another pathway, to: aspartate-semialdehyde dehydrogenase plastidic

Reaction 2: aspartate-semialdehyde dehydrogenase
Equation: L-aspartyl-4-phosphate + NADPH + H+ -> L-aspartate-semialdehyde + NADP+ + Pi
Compartment: cytosol
Catalysed by: aspartate-semialdehyde dehydrogenase, aspartate-semialdehyde dehydrogenase (NADP+) activity (EC 1.2.1.11)
Where:
  L-aspartate-semialdehyde = L-aspartic 4-semialdehyde
  aspartate-semialdehyde dehydrogenase = any of LOC115969110, LOC115982119
Followed by: step 3
Leads on, in another pathway, to: homoserine dehydrogenase

Reaction 3: dihydrodipicolinate synthase
Equation: L-aspartate-semialdehyde + PYR -> L-2,3-dihydrodipicolinate + 2 H2O
Compartment: cytosol
Catalysed by: Homologues of dihydrodipicolinate synthase (LOC_OS04G48540.1), 4-hydroxy-tetrahydrodipicolinate synthase activity (EC 4.3.3.7)
Where:
  PYR = pyruvate
  L-2,3-dihydrodipicolinate = (S)-2,3-dihydrodipicolinic acid
  Homologues of dihydrodipicolinate synthase (LOC_OS04G48540.1) = any of LOC115958142, LOC115987255
Followed by: step 4
Leads on, in another pathway, to: dihydrodipicolinate reductase plastidic

Reaction 4: dihydrodipicolinate reductase
Equation: L-2,3-dihydrodipicolinate + NAD(P)H + H+ -> tetrahydrodipicolinate + NAD(P)+
Compartment: cytosol
Catalysed by: dihydrodipicolinate reductase, 4-hydroxy-tetrahydrodipicolinate reductase activity (EC 1.17.1.8)
Where:
  NAD(P)H = any of NADH, NADPH
  tetrahydrodipicolinate = (S)-2,3,4,5-tetrahydrodipicolinate(2-)
  NAD(P)+ = any of NAD+, NADP+
  dihydrodipicolinate reductase = any of CRR1, LOC115969110, Homologues of dihydrodipicolinate reductase (LOC_OS02G24020.1), Homologues of uncharacterized protein ycf39 (LOC_OS08G44000.1), Homologues of glyceraldehyde-3-phosphate dehydrogenase (LOC_OS04G40950.1), Homologues of glyceraldehyde-3-phosphate dehydrogenase (LOC_OS06G45590.1), Homologues of glyceraldehyde-3-phosphate dehydrogenase (LOC_OS08G03290.1)
  Homologues of dihydrodipicolinate reductase (LOC_OS02G24020.1) = any of LOC115964141, LOC115965570
  Homologues of uncharacterized protein ycf39 (LOC_OS08G44000.1) = any of HCF244, QL11p054687
  Homologues of glyceraldehyde-3-phosphate dehydrogenase (LOC_OS04G40950.1) = any of LOC115982308, LOC115976506, LOC115965423
  Homologues of glyceraldehyde-3-phosphate dehydrogenase (LOC_OS06G45590.1) = any of LOC115987273
  Homologues of glyceraldehyde-3-phosphate dehydrogenase (LOC_OS08G03290.1) = any of LOC115982308, LOC115976506, LOC115965423
Leads on, in another pathway, to: diaminopimelate aminotransferase plastidic

Reaction 5: diaminopimelate decarboxylase
Equation: meso-diaminopimelate -> CO2 + L-Lys
Compartment: cytosol
Catalysed by: Homologues of pyridoxal-dependent decarboxylase protein (LOC_OS02G24354.1), diaminopimelate decarboxylase activity (EC 4.1.1.20)
Where:
  meso-diaminopimelate = meso-2,6-diaminopimelic acid
  L-Lys = L-lysinium(1+)
  Homologues of pyridoxal-dependent decarboxylase protein (LOC_OS02G24354.1) = any of LOC115967553, QL11p044193

Participating genes (19): CRR1, HCF244, LOC115958142, LOC115960042, LOC115964141, LOC115965423, LOC115965570, LOC115967553, LOC115968272, LOC115969110, LOC115976366, LOC115976506, LOC115982119, LOC115982308, LOC115987255, LOC115987273, QL03p049700, QL11p044193, QL11p054687

Pathway: Lysine biosynthesis I
Plant Reactome R-QLO-1119273; GO: obsolete L-lysine biosynthetic process via diaminopimelate and N-succinyl-2-amino-6-ketopimelate (GO:0033359)

Parent pathway: Amino acid biosynthesis